Non-phosphorylated Entner-Doudoroff pathway in Sinirhodobacter HNIBRBA609

Genome GCF_027594485.1 (Alphaproteobacteria); 4 of 11 orthologous groups present.

- Gld, Glucose 1-dehydrogenase (COG2303; EC 1.1.5.9): O5O51_RS05865 (WP_301654877.1, 551 aa), O5O51_RS12420 (WP_301655120.1, 531 aa), O5O51_RS15350 (WP_263847837.1, 529 aa), O5O51_RS15355 (WP_301654233.1, 479 aa)
  a quinone + D-glucose = D-glucono-1,5-lactone + a quinol
- GntF, Gluconate kinase (COG1070; EC 2.7.1.12): O5O51_RS00510 (WP_301654329.1, 478 aa)
  D-gluconate + ATP = 6-phospho-D-gluconate + ADP + H(+)
- Gad, Gluconate dehydratase (COG4948; EC 4.2.1.39): O5O51_RS01730 (WP_301654469.1, 320 aa), O5O51_RS01850 (WP_301654484.1, 375 aa)
  D-gluconate = 2-dehydro-3-deoxy-D-gluconate + H2O
- GckA, Glycerate 2-kinase (COG2379; EC 2.7.1.165): O5O51_RS03870 (WP_301654669.1, 420 aa)
  (R)-glycerate + ATP = (2R)-2-phosphoglycerate + ADP + H(+)
Not found in this genome: Gdh (COG1063), Gnl (COG3386), GntK (COG3265), CutA (COG1529), CutB (COG1319), CutC (COG2080), GarK (COG1929)
